# Pantothenate and CoA biosynthesis - Thermococcus profundus
KEGG pathway tprf00770
Organism: Thermococcus profundus (Prokaryotes > Archaea > Methanobacteriota > Thermococcus)
Projected from a reference pathway through KEGG orthologs, so not all of it need apply to this organism.
Class: Metabolism > Metabolism of cofactors and vitamins

Coenzyme A biosynthesis, archaea, 2-oxoisovalerate => 4-phosphopantoate => CoA (module M00914, complete in this genome)
1) 3-Methyl-2-oxobutanoic acid => 2-Dehydropantoate. 5,10-Methylenetetrahydrofolate + 3-Methyl-2-oxobutanoic acid + H2O <=> Tetrahydrofolate + 2-Dehydropantoate (R01226, EC 2.1.2.11). Catalysed by 3-methyl-2-oxobutanoate hydroxymethyltransferase: A3L09_07270.
2) 2-Dehydropantoate <=> (R)-Pantoate. (R)-Pantoate + NADP+ <=> 2-Dehydropantoate + NADPH + H+ (R02472, EC 1.1.1.169). Catalysed by 2-dehydropantoate 2-reductase: A3L09_10485.
3) (R)-Pantoate => (R)-4-Phosphopantoate. ATP + (R)-Pantoate <=> ADP + (R)-4-Phosphopantoate (R09378, EC 2.7.1.169). Catalysed by pantoate kinase: A3L09_04340.
4) (R)-4-Phosphopantoate => D-4'-Phosphopantothenate. ATP + (R)-4-Phosphopantoate + beta-Alanine <=> AMP + Diphosphate + D-4'-Phosphopantothenate (R09379, EC 6.3.2.36). Catalysed by 4-phosphopantoate---beta-alanine ligase: A3L09_00310.
5) D-4'-Phosphopantothenate => (R)-4'-Phosphopantothenoyl-L-cysteine. CTP + D-4'-Phosphopantothenate + L-Cysteine <=> CMP + Diphosphate + (R)-4'-Phosphopantothenoyl-L-cysteine (R04231, EC 6.3.2.5). Catalysed by phosphopantothenoylcysteine decarboxylase / phosphopantothenate---cysteine ligase: A3L09_07385.
6) (R)-4'-Phosphopantothenoyl-L-cysteine => Pantetheine 4'-phosphate. (R)-4'-Phosphopantothenoyl-L-cysteine <=> Pantetheine 4'-phosphate + CO2 (R03269, EC 4.1.1.36). Catalysed by phosphopantothenoylcysteine decarboxylase / phosphopantothenate---cysteine ligase: A3L09_07385.
7) Pantetheine 4'-phosphate <=> Dephospho-CoA. ATP + Pantetheine 4'-phosphate <=> Diphosphate + Dephospho-CoA (R03035, EC 2.7.7.3). Catalysed by pantetheine-phosphate adenylyltransferase: A3L09_01275.
8) Dephospho-CoA => CoA. GTP + Dephospho-CoA <=> GDP + CoA (R12608, EC 2.7.1.237). Catalysed by GTP-dependent dephospho-CoA kinase: A3L09_09680.

Further reactions
* L-Aspartate => beta-Alanine. L-Aspartate <=> beta-Alanine + CO2 (R00489, EC 4.1.1.11). Catalysed by tyrosine decarboxylase / aspartate 1-decarboxylase: A3L09_01855.
* Dephospho-CoA => CoA. ATP + Dephospho-CoA <=> ADP + CoA (R00130, EC 2.7.1.24). Catalysed by dephospho-CoA kinase: A3L09_02065.
* 3-Ureidopropionate => beta-Alanine. 3-Ureidopropionate + H2O <=> beta-Alanine + CO2 + Ammonia (R00905, EC 3.5.1.6). Catalysed by beta-ureidopropionase: A3L09_06130.

Modules complete in this genome
* Coenzyme A biosynthesis, archaea, 2-oxoisovalerate => 4-phosphopantoate => CoA (M00914)
